Pseudomonas entomophila 1257
============================

Carbohydrate-active enzymes of this genome, by CAZy family (locus or protein name [GenBank protein]).
Taxonomy ID: 312306
Lineage: cellular organisms; Bacteria; Pseudomonadati; Pseudomonadota; Gammaproteobacteria; Pseudomonadales; Pseudomonadaceae; Pseudomonas
Glycoside Hydrolases (GH) in 36 proteins; GlycosylTransferases (GT) in 38 proteins; Polysaccharide Lyases (PL) in 2 proteins; Carbohydrate Esterases (CE) in 2 proteins; Carbohydrate-Binding Modules (CBM) in 8 proteins

GH3 (2): EJA05_09130 [AZL67893.1]; EJA05_05475 (BglX) [AZL67222.1]
GH5 (1): EJA05_06845 [AZL67478.1]
GH13 (3): EJA05_10425 [AZL68124.1]; EJA05_10380 [AZL68115.1]; EJA05_10385 (TreS) [AZL68116.1]
GH13+CBM20 (1): EJA05_12095 [AZL68419.1]
GH15 (2): EJA05_10455 [AZL68130.1]; EJA05_10470 (fragment) [AZL68132.1]
GH17 (1): EJA05_20945 [AZL70035.1]
GH17+GT2 (1): EJA05_22100 [AZL70250.1]
GH19 (3): EJA05_13990 [AZL68776.1]; EJA05_21775 [AZL70186.1]; EJA05_09475 [AZL67961.1]
GH23 (4): EJA05_14635 [AZL68894.1]; EJA05_22355 (MltF) [AZL70298.1]; EJA05_09060 [AZL67879.1]; EJA05_10060 [AZL68057.1]
GH23+CBM50+CBM50 (1): EJA05_19160 [AZL69708.1]
GH50 (1): EJA05_06240 [AZL67367.1]
GH73 (1): EJA05_20135 (FlgJ) [AZL69888.1]
GH77 (1): EJA05_10430 (MalQ) [AZL68125.1]
GH102 (1): EJA05_25860 [AZL70954.1]
GH103 (2): EJA05_03345 [AZL66831.1]; EJA05_03310 (MltB) [AZL66824.1]
GH104 (1): EJA05_16310 [AZL69191.1]
GH148 (1): EJA05_12725 [AZL68537.1]
GH186 (1): EJA05_26140 [AZL71550.1]
GHnc (5): EJA05_17635 [AZL69421.1]; EJA05_21355 [AZL70111.1]; EJA05_04400 [AZL67018.1]; EJA05_08155 (MltG) [AZL67717.1]; EJA05_03315 [AZL66825.1]
GT2 (10): EJA05_15165 [AZL68989.1]; EJA05_12780 [AZL68547.1]; EJA05_26410 [AZL71055.1]; EJA05_12755 [AZL68542.1]; EJA05_12765 [AZL68544.1]; EJA05_15045 [AZL68971.1]; EJA05_26135 (MdoH) [AZL71004.1]; EJA05_07575 [AZL67613.1]; EJA05_07525 [AZL67605.1]; EJA05_04795 [AZL67092.1]
GT2+GT2+GT2 (1): EJA05_20015 [AZL71505.1]
GT4 (9): EJA05_25685 [AZL70921.1]; EJA05_23805 [AZL70570.1]; EJA05_12770 [AZL68545.1]; EJA05_12775 [AZL68546.1]; EJA05_23300 [AZL70474.1]; EJA05_25665 [AZL70917.1]; EJA05_01870 [AZL66562.1]; EJA05_09020 [AZL67874.1]; EJA05_07550 [AZL67610.1]
GT5 (1): EJA05_10440 (GlgA) [AZL68127.1]
GT9 (2): EJA05_01865 (WaaC) [AZL66561.1]; EJA05_01860 (WaaF) [AZL66560.1]
GT19 (1): EJA05_21980 [AZL70226.1]
GT26 (1): EJA05_12785 [AZL68548.1]
GT28 (1): EJA05_05070 (MurG) [AZL67141.1]
GT30 (1): EJA05_25615 [AZL70908.1]
GT35 (1): EJA05_26230 [AZL71021.1]
GT51 (4): EJA05_24965 [AZL70783.1]; EJA05_26670 [AZL71104.1]; EJA05_26540 [AZL71079.1]; EJA05_04075 (MrcB) [AZL66965.1]
GT104 (1): EJA05_07860 (EarP) [AZL67667.1]
GT119 (2): EJA05_05065 (FtsW) [AZL67140.1]; EJA05_03305 (RodA) [AZL66823.1]
GT121 (1): EJA05_25655 [AZL70915.1]
GTnc (1): EJA05_11510 [AZL68312.1]
PL5 (1): EJA05_04765 [AZL67087.1]
PL7 (1): EJA05_14190 [AZL68811.1]
CE4 (1): EJA05_08880 (PuuE) [AZL67847.1]
CE11 (1): EJA05_05100 [AZL67147.1]
CBM48+GH13 (3): EJA05_10390 (GlgB) [AZL68117.1]; EJA05_10415 (GlgX) [AZL68122.1]; EJA05_10435 (TreZ) [AZL68126.1]
CBM50 (3): EJA05_25480 [AZL70881.1]; EJA05_21895 [AZL70210.1]; EJA05_01375 (LysM) [AZL66467.1]